One subsystem of EMBL GEMs Thermus amyloliquefaciens YIM 77409, a genome-scale metabolic model of Thermus amyloliquefaciens YIM 77409: 3 reactions and 1 gene.
The model file names no subsystems; reactions are grouped by the subsystem or pathway that their identifiers have in BiGG, VMH, KEGG or MetaCyc, so a group may be only a fragment of its pathway.

- Adenosine 5'-phosphosulfate + Reduced thioredoxin => AMP + 2 H+ + Sulfite + Oxidized thioredoxin in the cytosol. Adenosine 5'-phosphosulfate reductase; (EC 1.8.4.10), encoded by WP_038056727.1.
- 2 Reduced glutathione + Thiosulfate <=> Oxidized glutathione + Hydrogen sulfide + Sulfite in the cytosol. Thiosulfate Reductase (EC 2.8.1.3), no gene assigned.
- H2O + 3'-Phosphoadenylyl sulfate => 2 H+ + Adenosine 3',5'-bisphosphate + Sulfate in the cytosol. PAPSSH (EC 3.6.2.2), no gene assigned.

Subsystem: Sulfur metabolism